Organism: Methylocella tundrae. Proteins placed by automatic annotation (unreviewed entries).

Member: acyl phosphate:glycerol-3-phosphate acyltransferase (EC 2.3.1.275). Genes: plsY (MPC4_20163, A0A8B6M6K1)
  an acyl phosphate + sn-glycerol 3-phosphate = a 1-acyl-sn-glycero-3-phosphate + phosphate [RHEA:34075]
Member: phosphate acyltransferase (EC 2.3.1.274). Genes: plsX (MPC4_40054, A0A4U8Z0K9)
  a fatty acyl-[ACP] + phosphate = an acyl phosphate + holo-[ACP] [RHEA:42292]

Pathway: phospholipid metabolism (lipid metabolism) in Methylocella tundrae.
